Organism: Azonexus hydrophilus. Proteins placed by automatic annotation (unreviewed entries).

Sub-pathway: 5-aminolevulinate from L-glutamyl-tRNA(Glu)
Step 1 of 2: glutamyl-tRNA reductase (EC 1.2.1.70). Genes: hemA (BJN45_02625, A0A1R1ID11)
  (S)-4-amino-5-oxopentanoate + tRNA(Glu) + NADP(+) = L-glutamyl-tRNA(Glu) + NADPH + H(+) [RHEA:12344]
Step 2 of 2: glutamate-1-semialdehyde 2,1-aminomutase (EC 5.4.3.8). Genes: hemL (BJN45_12660, A0A1R1I2U9)
  (S)-4-amino-5-oxopentanoate = 5-aminolevulinate [RHEA:14265]

Sub-pathway: coproporphyrinogen-III from 5-aminolevulinate
Step 1 of 4: porphobilinogen synthase (EC 4.2.1.24). Genes: BJN45_11440 (A0A1R1I286)
  2 5-aminolevulinate = porphobilinogen + 2 H2O + H(+) [RHEA:24064]
Step 2 of 4: hydroxymethylbilane synthase (EC 2.5.1.61). Genes: hemC (BJN45_02760, A0A1R1ICQ2)
  4 porphobilinogen + H2O = hydroxymethylbilane + 4 NH4(+) [RHEA:13185]
Step 3 of 4: uroporphyrinogen-III synthase (EC 4.2.1.75). Genes: BJN45_02765 (A0A1R1ICY5)
  hydroxymethylbilane = uroporphyrinogen III + H2O [RHEA:18965]
Step 4 of 4: uroporphyrinogen decarboxylase (EC 4.1.1.37). Genes: hemE (BJN45_00480, A0A1R1IBP7)
  uroporphyrinogen III + 4 H(+) = coproporphyrinogen III + 4 CO2 [RHEA:19865]

Sub-pathway: protoporphyrinogen-IX from coproporphyrinogen-III (AdoMet route)
Step 1 of 1: coproporphyrinogen dehydrogenase (EC 1.3.98.3). Genes: BJN45_11085 (A0A1R1I5D7)
  coproporphyrinogen III + 2 S-adenosyl-L-methionine = protoporphyrinogen IX + 2 5'-deoxyadenosine + 2 L-methionine + 2 CO2 [RHEA:15425]

Sub-pathway: protoporphyrinogen-IX from coproporphyrinogen-III (O2 route)
Step 1 of 1: coproporphyrinogen oxidase (EC 1.3.3.3). Genes: hemF (BJN45_02785, A0A1R1ICQ4)
  coproporphyrinogen III + O2 + 2 H(+) = protoporphyrinogen IX + 2 CO2 + 2 H2O [RHEA:18257]

Sub-pathway: protoporphyrin-IX from protoporphyrinogen-IX
Step 1 of 1. Genes: BJN45_02085 (A0A1R1ICC0)
  protoporphyrinogen IX + 3 A = protoporphyrin IX + 3 AH2 [RHEA:62000]

Pathway: protoporphyrin-IX biosynthesis (porphyrin-containing compound metabolism) in Azonexus hydrophilus.
